A KEGG organism pathway
Organism: Faucicola osloensis (Prokaryotes > Bacteria > other Gammaproteobacteria > Faucicola)
Derived from the reference map by orthology, which does not show that the pathway is active here.

Genes:
  AXE82_05350: DNA polymerase III subunit epsilon [K02342; EC 2.7.7.7]
  AXE82_10430: DNA polymerase III subunit epsilon [K14159; EC 3.1.26.4, 2.7.7.7]
  AXE82_02255: DNA polymerase III subunit alpha [K02337; EC 2.7.7.7]
  AXE82_09345: DNA polymerase III subunit gamma/tau [K02343; EC 2.7.7.7]
  AXE82_10250: DNA-directed DNA polymerase [K02341; EC 2.7.7.7]
  AXE82_03245: DNA polymerase III subunit delta [K02340; EC 2.7.7.7]
  AXE82_06850: hypothetical protein [K02339; EC 2.7.7.7]
  AXE82_07235: DNA polymerase III subunit beta [K02338; EC 2.7.7.7]
  AXE82_02925: replicative DNA helicase [K02314; EC 5.6.2.3]
  AXE82_01475: DNA primase [K02316; EC 2.7.7.101]
  AXE82_09035: recombinase RecB [K03111]
  AXE82_00920: ribonuclease HII [K03470; EC 3.1.26.4]
  AXE82_08785: DNA polymerase I [K02335; EC 2.7.7.7]
  ligA (AXE82_03275): DNA ligase (NAD(+)) LigA [K01972; EC 6.5.1.2]

Name of this pathway: DNA replication - Faucicola osloensis
KEGG pathway mos03030
Class: Genetic Information Processing > Replication and repair
